A KEGG organism pathway
Organism: Acinetobacter bouvetii (Prokaryotes > Bacteria > other Gammaproteobacteria > Acinetobacter)
Derived from the reference map by orthology, which does not show that the pathway is active here.

## Reaction sequence 1 (genes listed for only part of it)
1. UDP-N-acetyl-alpha-D-glucosamine => UDP-3-O-(3-hydroxytetradecanoyl)-N-acetylglucosamine. (3R)-3-Hydroxytetradecanoyl-[acyl-carrier protein] + UDP-N-acetyl-alpha-D-glucosamine <=> Acyl-carrier protein + UDP-3-O-(3-hydroxytetradecanoyl)-N-acetylglucosamine (R04567, EC 2.3.1.129). Catalysed by UDP-N-acetylglucosamine acyltransferase: lpxA2 (ACBO_13830).
2. UDP-3-O-(3-hydroxytetradecanoyl)-N-acetylglucosamine => UDP-3-O-(3-hydroxytetradecanoyl)-D-glucosamine. UDP-3-O-(3-hydroxytetradecanoyl)-N-acetylglucosamine + H2O <=> UDP-3-O-(3-hydroxytetradecanoyl)-D-glucosamine + Acetate (R04587, EC 3.5.1.108). Catalysed by UDP-3-O-[3-hydroxymyristoyl] N-acetylglucosamine deacetylase: lpxC (ACBO_29790).
3. UDP-3-O-(3-hydroxytetradecanoyl)-D-glucosamine => UDP-2,3-bis(3-hydroxytetradecanoyl)glucosamine. UDP-3-O-(3-hydroxytetradecanoyl)-D-glucosamine + (3R)-3-Hydroxytetradecanoyl-[acyl-carrier protein] <=> UDP-2,3-bis(3-hydroxytetradecanoyl)glucosamine + Acyl-carrier protein (R04550, EC 2.3.1.191). Catalysed by UDP-3-O-[3-hydroxymyristoyl] glucosamine N-acyltransferase: lpxD (ACBO_13810).
4. UDP-2,3-bis(3-hydroxytetradecanoyl)glucosamine => Lipid X. UDP-2,3-bis(3-hydroxytetradecanoyl)glucosamine + H2O <=> UMP + Lipid X (R04549, EC 3.6.1.54). Catalysed by UDP-2,3-diacylglucosamine hydrolase: lpxH (ACBO_14090).
5. UDP-2,3-bis(3-hydroxytetradecanoyl)glucosamine + Lipid X => Lipid A disaccharide. UDP-2,3-bis(3-hydroxytetradecanoyl)glucosamine + Lipid X <=> UDP + Lipid A disaccharide (R04606, EC 2.4.1.182). Catalysed by lipid-A-disaccharide synthase: lpxB (ACBO_17470).
6. Lipid A disaccharide => 2,3,2'3'-Tetrakis(3-hydroxytetradecanoyl)-D-glucosaminyl-1,6-beta-D-glucosamine 1,4'-bisphosphate. ATP + Lipid A disaccharide <=> ADP + 2,3,2'3'-Tetrakis(3-hydroxytetradecanoyl)-D-glucosaminyl-1,6-beta-D-glucosamine 1,4'-bisphosphate (R04657, EC 2.7.1.130). Catalysed by tetraacyldisaccharide 4'-kinase: lpxK (ACBO_19450).
7. 2,3,2'3'-Tetrakis(3-hydroxytetradecanoyl)-D-glucosaminyl-1,6-beta-D-glucosamine 1,4'-bisphosphate => 3-Deoxy-D-manno-octulosonyl-lipid IV(A). 2,3,2'3'-Tetrakis(3-hydroxytetradecanoyl)-D-glucosaminyl-1,6-beta-D-glucosamine 1,4'-bisphosphate + CMP-3-deoxy-D-manno-octulosonate <=> 3-Deoxy-D-manno-octulosonyl-lipid IV(A) + CMP (R04658, EC 2.4.99.12). Catalysed by 3-deoxy-D-manno-octulosonic-acid transferase: kdtA (ACBO_29610).
8. 3-Deoxy-D-manno-octulosonyl-lipid IV(A) => KDO2-lipid IVA. 3-Deoxy-D-manno-octulosonyl-lipid IV(A) + CMP-3-deoxy-D-manno-octulosonate <=> KDO2-lipid IVA + CMP (R05074, EC 2.4.99.13). Catalysed by 3-deoxy-D-manno-octulosonic-acid transferase: kdtA.
9. KDO2-lipid IVA => Lauroyl-KDO2-lipid IV(A). Dodecanoyl-[acyl-carrier protein] + KDO2-lipid IVA <=> Lauroyl-KDO2-lipid IV(A) + Acyl-carrier protein (R05146, EC 2.3.1.241). Catalysed by Kdo2-lipid IVA lauroyltransferase/acyltransferase: htrB_1 (ACBO_21250), htrB_2 (ACBO_27240).
10. Lauroyl-KDO2-lipid IV(A) => KDO2-lipid A. Reaction R05075. No gene is listed for this step.

## Further reactions
  1-Dephospho-KDO2-lipid A => 1-PEtN-KDO2-lipid A. Phosphatidylethanolamine + 1-Dephospho-KDO2-lipid A <=> Diacylglycerol + 1-PEtN-KDO2-lipid A (R12202, EC 2.7.8.43). Catalysed by lipid A ethanolaminephosphotransferase: yjdB (ACBO_08150).
  KDO2-lipid A => KDO2-lipid A 1-(2-aminoethyl diphosphate). Phosphatidylethanolamine + KDO2-lipid A <=> Diacylglycerol + KDO2-lipid A 1-(2-aminoethyl diphosphate) (R11555, EC 2.7.8.43). Catalysed by lipid A ethanolaminephosphotransferase: yjdB.
  KDO2-lipid A 1-(2-aminoethyl diphosphate) => KDO2-lipid A 1,4'-bis(2-aminoethyl diphosphate). Phosphatidylethanolamine + KDO2-lipid A 1-(2-aminoethyl diphosphate) <=> Diacylglycerol + KDO2-lipid A 1,4'-bis(2-aminoethyl diphosphate) (R11557, EC 2.7.8.43). Catalysed by lipid A ethanolaminephosphotransferase: yjdB.
  D-Arabinose 5-phosphate => 3-Deoxy-D-manno-octulosonate 8-phosphate. 3-Deoxy-D-manno-octulosonate 8-phosphate + Orthophosphate <=> Phosphoenolpyruvate + D-Arabinose 5-phosphate + H2O (R03254, EC 2.5.1.55). Catalysed by 2-dehydro-3-deoxyphosphooctonate aldolase (KDO 8-P synthase): kdsA (ACBO_18050).
  3-Deoxy-D-manno-octulosonate 8-phosphate => 3-Deoxy-D-manno-octulosonate. 3-Deoxy-D-manno-octulosonate 8-phosphate + H2O <=> 3-Deoxy-D-manno-octulosonate + Orthophosphate (R03350, EC 3.1.3.45). Catalysed by 3-deoxy-D-manno-octulosonate 8-phosphate phosphatase (KDO 8-P phosphatase): kdsC (ACBO_13290).
  3-Deoxy-D-manno-octulosonate => CMP-3-deoxy-D-manno-octulosonate. CTP + 3-Deoxy-D-manno-octulosonate <=> Diphosphate + CMP-3-deoxy-D-manno-octulosonate (R03351, EC 2.7.7.38). Catalysed by 3-deoxy-manno-octulosonate cytidylyltransferase (CMP-KDO synthetase): kdsB (ACBO_19440).
  Octadecanoyl-[acyl-carrier protein] + H. pylori KDO2-lipid IVA <=> Stearoyl-KDO2-lipid IVA + Acyl-carrier protein (R12193, EC 2.3.1.-). Catalysed by Kdo2-lipid IVA lauroyltransferase/acyltransferase: htrB_1, htrB_2.
  D-Arabinose 5-phosphate <=> D-Ribulose 5-phosphate (R01530, EC 5.3.1.13). Catalysed by arabinose-5-phosphate isomerase: kdsD (ACBO_13280).
  3-Deoxy-D-manno-octulosonyl-lipid IV(A) + CMP-3-deoxy-D-manno-octulosonate <=> Di[3-deoxy-D-manno-octulosonyl]-lipid IV(A) + CMP (R06285, EC 2.4.99.13). Catalysed by 3-deoxy-D-manno-octulosonic-acid transferase: kdtA.

This pathway is Lipopolysaccharide biosynthesis - Acinetobacter bouvetii.
KEGG pathway abou00540
Class: Metabolism > Glycan biosynthesis and metabolism
